Organism: Rhodovulum euryhalinum. Proteins placed by automatic annotation (unreviewed entries).

Member: 3-hydroxyisobutyrate dehydrogenase (EC 1.1.1.31). Genes: EV655_109117 (A0A4V2SA71)
  3-hydroxy-2-methylpropanoate + NAD(+) = 2-methyl-3-oxopropanoate + NADH + H(+) [RHEA:17681]

Pathway: L-valine degradation (amino-acid degradation) in Rhodovulum euryhalinum.
